Cholesterol metabolism in Haemonchus placei

Class: Steroid metabolism. Proteins placed by automatic annotation (unreviewed entries).

Member: adrenodoxin-NADP(+) reductase (EC 1.18.1.6). Genes: HPLM_LOCUS4913 (A0A0N4W4T3)
  2 reduced [adrenodoxin] + NADP(+) + H(+) = 2 oxidized [adrenodoxin] + NADPH [RHEA:42312]
